Ethylene biosynthesis via 2-oxoglutarate in Pseudomonas syringae pv. tomato str. DC3000

Class: Alkene biosynthesis. Proteins placed by automatic annotation (unreviewed entries).

Member: 2-oxoglutarate/L-arginine monooxygenase/decarboxylase (succinate-forming) (EC 1.14.20.7); 2-oxoglutarate dioxygenase (ethylene-forming) (EC 1.13.12.19). Genes: PSPTO_2980 (Q881B6), PSPTO_0758 (Q889J1)
  L-arginine + 2-oxoglutarate + O2 = guanidine + L-glutamate 5-semialdehyde + succinate + CO2 [RHEA:31535]
  2-oxoglutarate + O2 + 2 H(+) = ethene + 3 CO2 + H2O [RHEA:31523]
